MapMan bin: Protein translocation > chloroplast > inner envelope Sec2 post-import insertion system
Species: Magnolia biondii
Database: MapMan bin assignment (PLAZA 5.0)
Identifier: 23.1.4
Parent bin: Protein translocation > chloroplast
Child terms with annotated genes: Protein translocation > chloroplast > inner envelope Sec2 post-import insertion system > component SecA2 (1); Protein translocation > chloroplast > inner envelope Sec2 post-import insertion system > component SecE2 (1)

Protein translocation > chloroplast > inner envelope Sec2 post-import insertion system > component SecA2 (1):
- MBI03_g28478_MAGBIO

Protein translocation > chloroplast > inner envelope Sec2 post-import insertion system > component SecE2 (1):
MBI19_g01918_MAGBIO
